Nitrotoluene degradation in Mycobacterium pseudokansasii
Subsystem of 2341080.3 (emmamglass/ProbioticsAndWomensHealth), a genome-scale metabolic model of Mycobacterium pseudokansasii. It holds 5 reactions and 3 genes.
The model file names no subsystems; reactions are grouped by the subsystem or pathway that their identifiers have in BiGG, VMH, KEGG or MetaCyc, so a group may be only a fragment of its pathway.
The model names genes by KEGG entries, such as mkn:MKAN_12065. These are probably homologs, not this organism's own genes.

- 2,4-Diamino-6-nitrotoluene + Acetyl-CoA -> 4-Acetamido-2-amino-6-nitrotoluene + CoA in the cytosol. acetyl-CoA:2,4-diamino-6-nitrotoluene N-acetyltransferase (EC 2.3.1.5), encoded by mkn:MKAN_12065.
- 2,4-DNT + NADH + O2 + H+ <-> 4-Methyl-5-nitrocatechol + NAD + Nitrite in the cytosol. R09233 (EC 1.14.12.-, 1.14.12.24), encoded by bana:BARAN1_0305.
- Trinitrotoluene + 2 NADPH + 2 H+ <-> 4-Hydroxylamino-2,6-dinitrotoluene + H2O + 2 NADP in the cytosol. rxn07804 (EC 1.-.-.-), encoded by care:LT85_0244.
- 2 NADH + 2 H+ + Trinitrotoluene <-> H2O + 2 NAD + 4-Hydroxylamino-2,6-dinitrotoluene in the cytosol. rxn07807 (EC 1.-.-.-), encoded by care:LT85_0244.
- 2 NADH + 2 H+ + Trinitrotoluene <-> 2-Hydroxylamino-4,6-dinitrotoluene + H2O + 2 NAD in the cytosol. rxn07832 (EC 1.-.-.-), encoded by care:LT85_0244.

Genes: mkn:MKAN_12065, bana:BARAN1_0305, care:LT85_0244